AMP biosynthesis via de novo pathway in Bifidobacterium tibiigranuli

Class: Purine metabolism. Proteins placed by automatic annotation (unreviewed entries).

Sub-pathway: AMP from IMP
Step 1 of 2: adenylosuccinate synthase (EC 6.3.4.4). Genes: purA (DDE84_04030, A0A5N6S8J0)
  IMP + L-aspartate + GTP = N(6)-(1,2-dicarboxyethyl)-AMP + GDP + phosphate + 2 H(+) [RHEA:15753]
